A KEGG organism pathway
Organism: Ancylobacter sp. TS-1 (Prokaryotes > Bacteria > Alphaproteobacteria > Ancylobacter)
Genes are placed on KEGG's reference pathway by orthology. The organism may not use every step.

## Reactions
* Urea => CO2. Urea + H2O <=> CO2 + 2 Ammonia (R00131, EC 3.5.1.5). Catalysed by urease subunit alpha: ureC (GBB76_02505); urease subunit gamma/beta: GBB76_02500.
* Urea-1-carboxylate => CO2. Urea-1-carboxylate + H2O <=> 2 CO2 + 2 Ammonia (R00005, EC 3.5.1.54). Catalysed by allophanate hydrolase: atzF (GBB76_12555).
* Urea => HCO3-. Urea + 2 H2O <=> HCO3- + 2 Ammonia (R13420, EC 3.5.1.5). Catalysed by urease subunit alpha: ureC; urease subunit gamma/beta: GBB76_02500.
* 1-Carboxybiuret => Urea-1,3-dicarboxylate. 1-Carboxybiuret + H2O <=> Urea-1,3-dicarboxylate + Ammonia (R12333, EC 3.5.1.131). Catalysed by 1-carboxybiuret hydrolase: GBB76_00270.
* Biuret => Urea-1-carboxylate. Biuret + H2O <=> Urea-1-carboxylate + Ammonia (R05563, EC 3.5.1.84). Catalysed by biuret amidohydrolase: GBB76_06935.

The pathway described above: Atrazine degradation - Ancylobacter sp. TS-1
KEGG pathway anc00791
Class: Metabolism > Xenobiotics biodegradation and metabolism
